EMBL GEMs Legionella spiritensis Mt St Helens 9: Exchange and demand reactions
Organism: Legionella spiritensis Mt St Helens 9
137 reactions.

Boundary reactions, extracellular space, both ways: (S)-Propane-1,2-diol; D-Glucose; H2O; H+; 2-Phosphoglycolate; L-Leucine; 3-Methylbutanoic acid; 4-Hydroxybenzaldehyde; L-Alanine; Chloride; L-Arabinose; 4-Aminobutanoate; Acetoacetate; Acetaldehyde; Acetate; Choline; Phosphate; Ammonium; Adenine; 2-Oxoglutarate; L-Malate; D-Alanyl-D-alanine; L-Asparagine; D-Alanine; L-Glutamine; Glycine; L-Serine; L-Threonine; L-Arginine; Allantoin; Cys-Gly; N-Acetyl-D-glucosamine(anhydrous)N-Acetylmuramic acid; Fe3+; L-Lysine; Ornithine; L-Phenylalanine; Arsenite; Arsenate; Potassium; L-Proline; Methanol; Butanol; Butyrate (n-C4:0); Benzaldehyde; Benzoate; Calcium; Choline sulfate; Citrate; Magnesium; Mn2+; Co2+; Zinc; Succinate; Formate; Oxalate; CO2; Core oligosaccharide lipid A; L-Carnitine; Cu2+; O2; L-Glutamate; Diacetyl; Decanoate (n-C10:0); Dodecanoate (n-C12:0); D-Lactate; D-Serine; D-Galacturonate; Hexadecanoate (n-C16:0); Hexadecenoate (n-C16:1); Octadecanoate (n-C18:0); Octadecenoate (n-C18:1); Tetradecanoate (n-C14:0); Ethanol; H2; Fe2+; Enterochelin; Fe-enterobactin; Sn-Glycero-3-phosphocholine; Sn-Glycero-3-phosphoethanolamine; Sn-Glycero-3-phospho-1-inositol; Glycerophosphoserine; D-Galactose; Beta D-Galactose; D-Galactarate; D-Gluconate; D-Glucuronate; Glycerol 3-phosphate; Glycine betaine; Glycerol 2-phosphate; (R)-Glycerate; Glycerol; Guanine; Hydrogen sulfide; Hexanesulfonate; L-Histidine; 3-(3-hydroxy-phenyl)propionate; Hypoxanthine; Taurine; L-Isoleucine; Myo-Inositol; KDO(2)-lipid IV(A); KDO(2)-lipid (A); Hepta-acylated core oligosaccharide lipid A (E. coli); Hepta-acylated KDO(2)-lipid (A); L-Lactate; D-Mannose; L-Methionine; Nitrous oxide; Nitrite; Nitrate; Nitric oxide; Octanoate (n-C8:0); Propionate (n-C3:0); L-Prolinylglycine; Putrescine; Pyridoxine; Pyruvate; Sulfate; Urate; L-Tyrosine; L-Valine; Spermidine; D-Ribose; Salmochelin-S4-Fe-III; Salmochelin-S4; Sulfite; Sulfur; L-tartrate; Toluene; Trehalose; Thiosulfate; Tetradecenoate (n-C14:1).
Boundary reactions, cytosol, leaves the system: 2-Octaprenyl-6-hydroxyphenol; 4-Hydroxy-benzyl alcohol; 5'-deoxyribose; Heme O; Lipoate (protein bound).